A KEGG organism pathway
Organism: Rhodococcus erythropolis CCM2595 (Prokaryotes > Bacteria > Actinomycetota > Rhodococcus)
Genes are placed on KEGG's reference pathway by orthology. The organism may not use every step.

Reaction sequence 1 (genes listed for only part of it)
1) GTP => 2,5-Diamino-6-(5-phospho-D-ribosylamino)pyrimidin-4(3H)-one. GTP + 4 H2O <=> Formate + 2,5-Diamino-6-(5-phospho-D-ribosylamino)pyrimidin-4(3H)-one + 2 Orthophosphate (R00425, EC 3.5.4.25). Catalysed by 3,4-dihydroxy 2-butanone 4-phosphate synthase / GTP cyclohydrolase II: O5Y_13830.
2) 2,5-Diamino-6-(5-phospho-D-ribosylamino)pyrimidin-4(3H)-one => 5-Amino-6-(5'-phosphoribosylamino)uracil. 2,5-Diamino-6-(5-phospho-D-ribosylamino)pyrimidin-4(3H)-one + H2O <=> 5-Amino-6-(5'-phosphoribosylamino)uracil + Ammonia (R03459, EC 3.5.4.26). Catalysed by diaminohydroxyphosphoribosylaminopyrimidine deaminase / 5-amino-6-(5-phosphoribosylamino)uracil reductase: O5Y_13820.
3) 5-Amino-6-(5'-phosphoribosylamino)uracil => 5-Amino-6-(5'-phospho-D-ribitylamino)uracil. 5-Amino-6-(5'-phospho-D-ribitylamino)uracil + NADP+ <=> 5-Amino-6-(5'-phosphoribosylamino)uracil + NADPH + H+ (R03458, EC 1.1.1.193). Catalysed by diaminohydroxyphosphoribosylaminopyrimidine deaminase / 5-amino-6-(5-phosphoribosylamino)uracil reductase: O5Y_13820.
4) 5-Amino-6-(5'-phospho-D-ribitylamino)uracil => 5-Amino-6-(1-D-ribitylamino)uracil. Reaction R07280. No gene is listed for this step.
5) New starting compound: D-Ribulose 5-phosphate => L-3,4-Dihydroxybutan-2-one 4-phosphate. D-Ribulose 5-phosphate <=> L-3,4-Dihydroxybutan-2-one 4-phosphate + Formate (R07281, EC 4.1.99.12). Catalysed by 3,4-dihydroxy 2-butanone 4-phosphate synthase / GTP cyclohydrolase II: O5Y_13830.
6) 5-Amino-6-(1-D-ribitylamino)uracil + L-3,4-Dihydroxybutan-2-one 4-phosphate => 6,7-Dimethyl-8-(D-ribityl)lumazine. 5-Amino-6-(1-D-ribitylamino)uracil + L-3,4-Dihydroxybutan-2-one 4-phosphate <=> 6,7-Dimethyl-8-(D-ribityl)lumazine + 2 H2O + Orthophosphate (R04457, EC 2.5.1.78). Catalysed by 6,7-dimethyl-8-ribityllumazine synthase: ribH (O5Y_13835), O5Y_18660.
7) 6,7-Dimethyl-8-(D-ribityl)lumazine => Riboflavin. 2 6,7-Dimethyl-8-(D-ribityl)lumazine <=> Riboflavin + 5-Amino-6-(1-D-ribitylamino)uracil (R00066, EC 2.5.1.9). Catalysed by riboflavin synthase: O5Y_13825.
8) Riboflavin => FMN. ATP + Riboflavin <=> ADP + FMN (R00549, EC 2.7.1.26). Catalysed by riboflavin kinase / FMN adenylyltransferase: O5Y_12135.
9) FMN => FAD. ATP + FMN <=> Diphosphate + FAD (R00161, EC 2.7.7.2). Catalysed by riboflavin kinase / FMN adenylyltransferase: O5Y_12135.

Further reactions
  Reduced FMN => Dimethylbenzimidazole. Reduced FMN + Oxygen <=> Dimethylbenzimidazole + D-Erythrose 4-phosphate + H2O (R09083, EC 1.13.11.79). Catalysed by 5,6-dimethylbenzimidazole synthase: O5Y_10925.
  FMN => Reduced FMN. Reduced FMN + NADP+ <=> FMN + NADPH + H+ (R05706, EC 1.5.1.38). Catalysed by FMN reductase: O5Y_23105.
  Prenol => Dimethylallyl phosphate. Prenol + ATP <=> Dimethylallyl phosphate + ADP (R12897, EC 2.7.1.-). Catalysed by hydroxyethylthiazole kinase: O5Y_16705.

The pathway described above: Riboflavin metabolism - Rhodococcus erythropolis CCM2595
KEGG pathway rey00740
Class: Metabolism > Metabolism of cofactors and vitamins
